Malate-Aspartate Shuttle (SMP0087204, PW088223)

Organism: Bos taurus
Category: Metabolite Pathway / Metabolic
Propagated by homology from SMP0000129

Summary:
The malate-aspartate shuttle system, also called the malate shuttle, is an essential system used by mitochondria, that allows electrons to move across the impermeable membrane between the cytosol and the mitochondrial matrix. The electrons are created during glycolysis, and are needed for oxidative phosphorylation. The malate-aspartate shuttle is needed as the inner membrane is not permeable to NADH or NAD+, but is permeable to the ions that attach to malate. When the malate gets inside the membrane,the energy inside of malate is taken out by creating NADH from NAD+, which regenerates oxaloacetate. NADH can then transfer electrons to the electron transport chain.

Steps:
1. Transport: Malic acid [Cytosol] => Malic acid [Mitochondrial Intermembrane Space]
2. Transport: Malic acid [Mitochondrial Matrix] + Oxoglutaric acid [Mitochondrial Intermembrane Space] => Malic acid [Mitochondrial Intermembrane Space] + Oxoglutaric acid [Mitochondrial Matrix]; transporter: Mitochondrial 2-oxoglutarate/malate carrier protein (SLC25A11)
3. L-Aspartic acid [Mitochondrial Intermembrane Space] + Oxoglutaric acid [Mitochondrial Intermembrane Space] <=> Oxalacetic acid [Mitochondrial Matrix] + L-Glutamic acid [Mitochondrial Intermembrane Space]; catalysed by Aspartate aminotransferase, mitochondrial (GOT2) in Mitochondrial Matrix
4. Transport: Oxalacetic acid [Mitochondrial Intermembrane Space] => Oxalacetic acid [Cytosol]
5. Transport: L-Aspartic acid [Mitochondrial Matrix] + L-Glutamic acid [Mitochondrial Intermembrane Space] => L-Aspartic acid [Mitochondrial Intermembrane Space] + L-Glutamic acid [Mitochondrial Matrix]; transporter: Mitochondrial glutamate carrier 1 (SLC25A22)
6. Malic acid [Mitochondrial Matrix] + NAD [Cytosol] <=> Oxalacetic acid [Mitochondrial Matrix] + NADH [Cytosol] + Hydrogen Ion [Cytosol]; catalysed by Malate dehydrogenase, mitochondrial (MDH2) in Mitochondrial Matrix; EC 1.1.1.37

Linked pathways:
Glycolysis (SMP0000040) via NADH; Mitochondrial Electron Transport Chain (SMP0000355) via NADH

Proteins:
Aspartate aminotransferase, mitochondrial (GOT2, Q3T0Q1); Malate dehydrogenase, mitochondrial (MDH2, Q32LG3); Mitochondrial 2-oxoglutarate/malate carrier protein (SLC25A11, Q5E9W4); Mitochondrial glutamate carrier 1 (SLC25A22, Q08DK4)

Metabolites:
Hydrogen Ion; L-Aspartic acid; L-Glutamic acid; Malic acid; NAD; NADH; Oxalacetic acid; Oxoglutaric acid

References:
PMID 7641080, PMID 16305752, PMID 446759, PMID 22076378, PMID 1457818, PMID 2271695